2819369.3 (emmamglass/ProbioticsAndWomensHealth): D-Glutamine and D-glutamate metabolism
Organism: Capnocytophaga bilenii
4 reactions and 5 genes.
The model file names no subsystems; reactions are grouped by the subsystem or pathway that their identifiers have in BiGG, VMH, KEGG or MetaCyc, so a group may be only a fragment of its pathway.
The model names genes by KEGG entries, such as cdrk:B9W14_24035. These are probably homologs, not this organism's own genes.

1. UDP-N-acetylmuramate:L-alanine ligase (ADP-forming), EC 6.3.2.8
   UDP-MurNAc + ATP + L-Alanine → Phosphate + UDP-N-acetylmuramoyl-L-alanine + ADP + H+  (cytosol)
   Genes: cdrk:B9W14_24035 or cspu:CGC55_00605

2. UDP-N-acetylmuramoyl-L-alanine:D-glutamate ligase(ADP-forming), EC 6.3.2.9
   UDP-N-acetylmuramoyl-L-alanine + ATP + D-Glutamate → UDP-N-acetylmuramoyl-L-alanyl-D-glutamate + ADP + Phosphate + H+  (cytosol)
   Genes: coc:Coch_1335

3. Glutamate Racemase, EC 5.1.1.3
   L-Glutamate ⇌ D-Glutamate  (cytosol)
   Genes: coc:Coch_1360

4. D-Glutamine amidohydrolase, EC 3.5.1.2, 3.5.1.35, 3.5.1.38
   D-Glutamine + H2O → NH3 + D-Glutamate  (cytosol)
   Genes: clk:CGC53_05515